Lipopolysaccharide biosynthesis in Flavobacterium xanthum

Class: Bacterial outer membrane biogenesis. Proteins placed by automatic annotation (unreviewed entries).

Member: 3-deoxy-8-phosphooctulonate synthase (EC 2.5.1.55). Genes: SAMN05443669_101371 (A0A1M7DCC0)
  D-arabinose 5-phosphate + phosphoenolpyruvate + H2O = 3-deoxy-alpha-D-manno-2-octulosonate-8-phosphate + phosphate [RHEA:14053]
